Secondary metabolism > terpenoids > mevalonate pathway > 3-hydroxy-3-methylglutaryl-CoA synthase
Arabidopsis thaliana, MapMan bin assignment (Mercator4 X4, Ensembl Plants 39)

Identifier: 9.1.1.2
Parent bin: Secondary metabolism > terpenoids > mevalonate pathway

Genes assigned to this bin (1):
- HMGS (hydroxymethylglutaryl-CoA synthase / HMG-CoA synthase / 3-hydroxy-3-methylglutaryl coenzyme A synthase)
